Ubiquinone and other terpenoid-quinone biosynthesis - Sphingomonas nostoxanthinifaciens
KEGG pathway snos00130
Organism: Sphingomonas nostoxanthinifaciens (Prokaryotes > Bacteria > Alphaproteobacteria > Sphingomonas)
Projected from a reference pathway through KEGG orthologs, so not all of it need apply to this organism.
Only part of this genome's gene assignments is listed here.
Class: Metabolism > Metabolism of cofactors and vitamins

## Ubiquinone biosynthesis, prokaryotes, chorismate (+ polyprenyl-PP) => ubiquinol (module M00117, partly present)
1. Chorismate <=> 4-Hydroxybenzoate. Reaction R01302.
2. 4-Hydroxybenzoate + all-trans-Polyprenyl diphosphate => 4-Hydroxy-3-polyprenylbenzoate. all-trans-Polyprenyl diphosphate + 4-Hydroxybenzoate <=> 4-Hydroxy-3-polyprenylbenzoate + Diphosphate (R05000, EC 2.5.1.39). Catalysed by 4-hydroxybenzoate polyprenyltransferase: ubiA (K8P63_16785).
3. 4-Hydroxy-3-polyprenylbenzoate => 2-Polyprenylphenol. Reaction R04985.
4. 2-Polyprenylphenol => 2-Polyprenyl-6-hydroxyphenol. Reaction R08768.
5. 2-Polyprenyl-6-hydroxyphenol => 2-Polyprenyl-6-methoxyphenol. 2-Polyprenyl-6-hydroxyphenol + S-Adenosyl-L-methionine <=> 2-Polyprenyl-6-methoxyphenol + S-Adenosyl-L-homocysteine (R08769, EC 2.1.1.222). Catalysed by 2-polyprenyl-6-hydroxyphenyl methylase / 3-demethylubiquinone-9 3-methyltransferase: ubiG (K8P63_01480).
6. 2-Polyprenyl-6-methoxyphenol => 2-Methoxy-6-all-trans-polyprenyl-1,4-benzoquinol. 2-Polyprenyl-6-methoxyphenol + Oxygen <=> 2-Methoxy-6-all-trans-polyprenyl-1,4-benzoquinol + H2O (R12658, EC 1.14.13.-). Catalysed by 2-octaprenyl-6-methoxyphenol hydroxylase: K8P63_04330.
7. 2-Methoxy-6-all-trans-polyprenyl-1,4-benzoquinol => 5-Methoxy-2-methyl-3-(all-trans-polyprenyl)benzene-1,4-diol. S-Adenosyl-L-methionine + 2-Methoxy-6-all-trans-polyprenyl-1,4-benzoquinol <=> S-Adenosyl-L-homocysteine + 5-Methoxy-2-methyl-3-(all-trans-polyprenyl)benzene-1,4-diol (R09737, EC 2.1.1.201). Catalysed by demethylmenaquinone methyltransferase / 2-methoxy-6-polyprenyl-1,4-benzoquinol methylase: ubiE (K8P63_10170).
8. 5-Methoxy-2-methyl-3-(all-trans-polyprenyl)benzene-1,4-diol => 3-Demethylubiquinol. Reaction R12067.
9. 3-Demethylubiquinol => Ubiquinol. S-Adenosyl-L-methionine + 3-Demethylubiquinol <=> S-Adenosyl-L-homocysteine + Ubiquinol (R12657, EC 2.1.1.64). Catalysed by 2-polyprenyl-6-hydroxyphenyl methylase / 3-demethylubiquinone-9 3-methyltransferase: ubiG.

## Further reactions
* Demethylmenaquinol => Menaquinol. Demethylmenaquinol + S-Adenosyl-L-methionine <=> Menaquinol + S-Adenosyl-L-homocysteine (R09736, EC 2.1.1.163). Catalysed by demethylmenaquinone methyltransferase / 2-methoxy-6-polyprenyl-1,4-benzoquinol methylase: ubiE.
* Phylloquinone => Phylloquinol. Phylloquinone + NADH + H+ <=> Phylloquinol + NAD+ (R03816, EC 1.6.5.2). Catalysed by NAD(P)H dehydrogenase (quinone): wrbA (K8P63_01275).
* Menaquinone => Menaquinol. Menaquinone + H+ + NADH <=> Menaquinol + NAD+ (R02964, EC 1.6.5.2). Catalysed by NAD(P)H dehydrogenase (quinone): wrbA.
* 2-Polyprenyl-6-methoxyphenol + Oxygen <=> 2-Polyprenyl-6-methoxy-1,4-benzoquinone + H2O (R08773, EC 1.14.13.-). Catalysed by 2-octaprenyl-6-methoxyphenol hydroxylase: K8P63_04330.
* 2-Polyprenyl-6-methoxy-1,4-benzoquinone + S-Adenosyl-L-methionine <=> 2-Polyprenyl-3-methyl-6-methoxy-1,4-benzoquinone + S-Adenosyl-L-homocysteine (R08774). Catalysed by demethylmenaquinone methyltransferase / 2-methoxy-6-polyprenyl-1,4-benzoquinol methylase: ubiE.
